N(7)-methylguanine-tRNA biosynthesis in Butyrivibrio fibrisolvens DSM 3071

Class: tRNA modification. Proteins placed by automatic annotation (unreviewed entries).

Member: tRNA (guanine(46)-N(7))-methyltransferase (EC 2.1.1.33). Genes: trmB (SAMN02745229_03197, A0A1M6BN50)
  guanosine(46) in tRNA + S-adenosyl-L-methionine = N(7)-methylguanosine(46) in tRNA + S-adenosyl-L-homocysteine [RHEA:42708]
